Organism: Colletotrichum trifolii. Proteins placed by automatic annotation (unreviewed entries).

Sub-pathway: myo-inositol from D-glucose 6-phosphate
Step 1 of 2: inositol-3-phosphate synthase (EC 5.5.1.4). Genes: ino1 (CTRI78_v009999, A0A4R8QP92)
  D-glucose 6-phosphate = 1D-myo-inositol 3-phosphate [RHEA:10716]
Step 2 of 2: inositol-phosphate phosphatase (EC 3.1.3.25). Genes: qa-x (CTRI78_v009234, A0A4R8QR88), INM2 (CTRI78_v007130, A0A4R8R9Z5)
  a myo-inositol phosphate + H2O = myo-inositol + phosphate [RHEA:24056]

Pathway: myo-inositol biosynthesis (polyol metabolism) in Colletotrichum trifolii.
